Pathway: Citrate cycle (TCA cycle) - Gorilla gorilla gorilla (western lowland gorilla)
KEGG pathway ggo00020
Organism: Gorilla gorilla gorilla (western lowland gorilla) (Eukaryotes > Animals > Mammals > Primates)
Derived from the reference map by orthology, which does not show that the pathway is active here.
Class: Metabolism > Carbohydrate metabolism

The citrate cycle (TCA cycle, Krebs cycle) is an important aerobic pathway for the final steps of the oxidation of carbohydrates and fatty acids. The cycle starts with acetyl-CoA, the activated form of acetate, derived from glycolysis and pyruvate oxidation for carbohydrates and from beta oxidation of fatty acids. The two-carbon acetyl group in acetyl-CoA is transferred to the four-carbon compound of oxaloacetate to form the six-carbon compound of citrate. In a series of reactions two carbons in citrate are oxidized to CO2 and the reaction pathway supplies NADH for use in the oxidative phosphorylation and other metabolic processes. The pathway also supplies important precursor metabolites including 2-oxoglutarate. At the end of the cycle the remaining four-carbon part is transformed back to oxaloacetate. According to the genome sequence data, many organisms seem to lack genes for the full cycle, but contain genes for specific segments.

Citrate cycle (TCA cycle, Krebs cycle) (module M00009, complete in this genome):
1) Acetyl-CoA + Oxaloacetate <=> Citrate. Citrate + CoA <=> Acetyl-CoA + H2O + Oxaloacetate (R00351, EC 2.3.3.1). Catalysed by citrate synthase: CS (101144777), 101124592.
2) Citrate <=> Isocitrate. Citrate <=> cis-Aconitate + H2O (R01325, EC 4.2.1.3). Catalysed by aconitate hydratase: ACO1 (101132086), ACO2 (101126782). Then: Isocitrate <=> cis-Aconitate + H2O (R01900, EC 4.2.1.3). Catalysed by aconitate hydratase: ACO1, ACO2. Alternatively: Citrate <=> Isocitrate (R01324, EC 4.2.1.3). Catalysed by aconitate hydratase: ACO1, ACO2.
3) Isocitrate => 2-Oxoglutarate. Isocitrate + NADP+ <=> Oxalosuccinate + NADPH + H+ (R01899, EC 1.1.1.42). Catalysed by isocitrate dehydrogenase: IDH2 (101151172), IDH1 (101150530). Then: Oxalosuccinate <=> 2-Oxoglutarate + CO2 (R00268, EC 1.1.1.42). Catalysed by isocitrate dehydrogenase: IDH2, IDH1. Alternatively: Isocitrate + NADP+ <=> 2-Oxoglutarate + CO2 + NADPH + H+ (R00267, EC 1.1.1.42). Catalysed by isocitrate dehydrogenase: IDH2, IDH1. Alternatively: Isocitrate + NAD+ <=> 2-Oxoglutarate + CO2 + NADH + H+ (R00709, EC 1.1.1.41). Catalysed by isocitrate dehydrogenase (NAD+): IDH3A (101135027), IDH3B (101141517), IDH3G (101126919).
4) 2-Oxoglutarate + Enzyme N6-(lipoyl)lysine => [Dihydrolipoyllysine-residue succinyltransferase] S-succinyldihydrolipoyllysine. 2-Oxoglutarate + Thiamin diphosphate <=> 3-Carboxy-1-hydroxypropyl-ThPP + CO2 (R00621, EC 1.2.4.2). Catalysed by 2-oxoglutarate dehydrogenase E1 component: OGDH (101144118), OGDHL (101130915). Then: 3-Carboxy-1-hydroxypropyl-ThPP + Enzyme N6-(lipoyl)lysine <=> [Dihydrolipoyllysine-residue succinyltransferase] S-succinyldihydrolipoyllysine + Thiamin diphosphate (R03316, EC 1.2.4.2). Catalysed by 2-oxoglutarate dehydrogenase E1 component: OGDH, OGDHL. Alternatively: 2-Oxoglutarate + Enzyme N6-(lipoyl)lysine <=> [Dihydrolipoyllysine-residue succinyltransferase] S-succinyldihydrolipoyllysine + CO2 (R01700, EC 1.2.4.2). Catalysed by 2-oxoglutarate dehydrogenase E1 component: OGDH, OGDHL.
5) [Dihydrolipoyllysine-residue succinyltransferase] S-succinyldihydrolipoyllysine <=> Succinyl-CoA + Enzyme N6-(dihydrolipoyl)lysine. Succinyl-CoA + Enzyme N6-(dihydrolipoyl)lysine <=> CoA + [Dihydrolipoyllysine-residue succinyltransferase] S-succinyldihydrolipoyllysine (R02570, EC 2.3.1.61). Catalysed by 2-oxoglutarate dehydrogenase E2 component (dihydrolipoamide succinyltransferase): DLST (101123822).
6) Enzyme N6-(dihydrolipoyl)lysine <=> Enzyme N6-(lipoyl)lysine. Enzyme N6-(dihydrolipoyl)lysine + NAD+ <=> Enzyme N6-(lipoyl)lysine + NADH + H+ (R07618, EC 1.8.1.4). Catalysed by dihydrolipoyl dehydrogenase: DLD (101133553).
7) Succinyl-CoA <=> Succinate. GTP + Succinate + CoA <=> GDP + Orthophosphate + Succinyl-CoA (R00432, EC 6.2.1.4). Catalysed by succinyl-CoA synthetase alpha subunit: SUCLG1 (101143056); succinyl-CoA synthetase beta subunit: SUCLG2 (101127943), SUCLA2 (101128782). Alternatively: ITP + Succinate + CoA <=> IDP + Orthophosphate + Succinyl-CoA (R00727, EC 6.2.1.4). Catalysed by succinyl-CoA synthetase alpha subunit: SUCLG1; succinyl-CoA synthetase beta subunit: SUCLG2, SUCLA2.
8) Succinate <=> Fumarate. Quinone + Succinate <=> Hydroquinone + Fumarate (R02164, EC 1.3.5.1). Catalysed by succinate dehydrogenase (ubiquinone) flavoprotein subunit: SDHA (101141874), 101124208; succinate dehydrogenase (ubiquinone) iron-sulfur subunit: SDHB (101131972); succinate dehydrogenase (ubiquinone) cytochrome b560 subunit: SDHC (101127794); succinate dehydrogenase (ubiquinone) membrane anchor subunit: SDHD (109028866), 101151822.
9) Fumarate <=> (S)-Malate. (S)-Malate <=> Fumarate + H2O (R01082, EC 4.2.1.2). Catalysed by fumarate hydratase, class II: FH (101127444).
10) (S)-Malate <=> Oxaloacetate. (S)-Malate + NAD+ <=> Oxaloacetate + NADH + H+ (R00342, EC 1.1.1.37). Catalysed by malate dehydrogenase: MDH1 (101134761); malate dehydrogenase: MDH2 (101137732).

Pyruvate oxidation, pyruvate => acetyl-CoA (module M00307, complete in this genome):
1) Pyruvate + Thiamin diphosphate => 2-(alpha-Hydroxyethyl)thiamine diphosphate. Pyruvate + Thiamin diphosphate <=> 2-(alpha-Hydroxyethyl)thiamine diphosphate + CO2 (R00014, EC 1.2.4.1). Catalysed by pyruvate dehydrogenase E1 component subunit alpha: PDHA2 (101128322), PDHA1 (101125835); pyruvate dehydrogenase E1 component subunit beta: PDHB (101134780).
2) 2-(alpha-Hydroxyethyl)thiamine diphosphate + Enzyme N6-(lipoyl)lysine <=> [Dihydrolipoyllysine-residue acetyltransferase] S-acetyldihydrolipoyllysine + Thiamin diphosphate (R03270, EC 1.2.4.1). Catalysed by pyruvate dehydrogenase E1 component subunit alpha: PDHA2, PDHA1; pyruvate dehydrogenase E1 component subunit beta: PDHB.
3) [Dihydrolipoyllysine-residue acetyltransferase] S-acetyldihydrolipoyllysine <=> Acetyl-CoA + Enzyme N6-(dihydrolipoyl)lysine. Acetyl-CoA + Enzyme N6-(dihydrolipoyl)lysine <=> CoA + [Dihydrolipoyllysine-residue acetyltransferase] S-acetyldihydrolipoyllysine (R02569, EC 2.3.1.12). Catalysed by pyruvate dehydrogenase E2 component (dihydrolipoyllysine-residue acetyltransferase): DLAT (101137170).
  Alternative to steps 1-3: Pyruvate => Acetyl-CoA. Pyruvate + CoA + NAD+ <=> Acetyl-CoA + CO2 + NADH + H+ (R00209, EC 1.2.1.104). Catalysed by pyruvate dehydrogenase E1 component subunit alpha: PDHA2, PDHA1; pyruvate dehydrogenase E1 component subunit beta: PDHB; dihydrolipoyl dehydrogenase: DLD; pyruvate dehydrogenase E2 component (dihydrolipoyllysine-residue acetyltransferase): DLAT.
4) Enzyme N6-(dihydrolipoyl)lysine <=> Enzyme N6-(lipoyl)lysine. Reaction R07618 (DLD), as in step 6 of module M00009.

Further reactions:
  Acetyl-CoA + Oxaloacetate <=> Citrate. ATP + Citrate + CoA <=> ADP + Orthophosphate + Acetyl-CoA + Oxaloacetate (R00352, EC 2.3.3.8). Catalysed by ATP citrate (pro-S)-lyase: ACLY (101132535).
  Oxaloacetate => Phosphoenolpyruvate. GTP + Oxaloacetate <=> GDP + Phosphoenolpyruvate + CO2 (R00431, EC 4.1.1.32). Catalysed by phosphoenolpyruvate carboxykinase (GTP): PCK1 (101124608).
  Oxaloacetate => Phosphoenolpyruvate. ITP + Oxaloacetate <=> IDP + Phosphoenolpyruvate + CO2 (R00726, EC 4.1.1.32). Catalysed by phosphoenolpyruvate carboxykinase (GTP): PCK1.
  Pyruvate => Oxaloacetate. ATP + Pyruvate + HCO3- <=> ADP + Orthophosphate + Oxaloacetate (R00344, EC 6.4.1.1). Catalysed by pyruvate carboxylase: PC (101124777).

Other genes on the map:
  PDHX (101137782): pyruvate dehydrogenase protein X component, mitochondrial isoform X1 [K13997]

Compounds on the reference map, across all species:
Pyruvate; Acetyl-CoA; 2-Oxoglutarate; Oxaloacetate; Succinate; Thiamin diphosphate; Phosphoenolpyruvate; Succinyl-CoA; Fumarate; (S)-Malate; Citrate; Isocitrate; cis-Aconitate; 2-(alpha-Hydroxyethyl)thiamine diphosphate; Oxalosuccinate; 3-Carboxy-1-hydroxypropyl-ThPP; Enzyme N6-(lipoyl)lysine; Enzyme N6-(dihydrolipoyl)lysine; [Dihydrolipoyllysine-residue succinyltransferase] S-succinyldihydrolipoyllysine; [Dihydrolipoyllysine-residue acetyltransferase] S-acetyldihydrolipoyllysine

Modules complete in this genome:
  Citrate cycle, first carbon oxidation, oxaloacetate => 2-oxoglutarate (M00010)
  Citrate cycle, second carbon oxidation, 2-oxoglutarate => oxaloacetate (M00011)
  Gluconeogenesis, oxaloacetate => fructose-6P (M00003)
  Citrate cycle (TCA cycle, Krebs cycle) (M00009)
  Pyruvate oxidation, pyruvate => acetyl-CoA (M00307)

Related pathways:
  Glycolysis / Gluconeogenesis; Ascorbate and aldarate metabolism; Fatty acid biosynthesis; Fatty acid elongation; Fatty acid degradation; Oxidative phosphorylation; Arginine biosynthesis; Alanine, aspartate and glutamate metabolism; Valine, leucine and isoleucine degradation; Tyrosine metabolism; D-Amino acid metabolism; Glyoxylate and dicarboxylate metabolism
